Organism: Gossypium lobatum. Proteins placed by automatic annotation (unreviewed entries).

Member: protochlorophyllide reductase (EC 1.3.1.33). Genes: Golob_012140 (A0A7J8MRP7), Golob_002805 (A0A7J8N6C6), Golob_001185 (A0A7J8NAB2)
  chlorophyllide a + NADP(+) = protochlorophyllide a + NADPH + H(+) [RHEA:11132]
Member: magnesium chelatase (EC 6.6.1.1). Genes: Golob_012337 (A0A7J8LKY8), Golob_006731 (A0A7J8MXK5), Golob_003342 (A0A7J8MY92)
  protoporphyrin IX + Mg(2+) + ATP + H2O = Mg-protoporphyrin IX + ADP + phosphate + 3 H(+) [RHEA:13961]
Member: glutamate-1-semialdehyde 2,1-aminomutase (EC 5.4.3.8). Genes: Golob_019140 (A0A7J8L6D9), Golob_023340 (A0A7J8LJE4)
  (S)-4-amino-5-oxopentanoate = 5-aminolevulinate [RHEA:14265]
Member: isopentenyl-diphosphate Delta-isomerase (EC 5.3.3.2). Genes: Golob_014103 (A0A7J8LRH4)
  isopentenyl diphosphate = dimethylallyl diphosphate [RHEA:23284]
Member: magnesium-protoporphyrin IX monomethyl ester (oxidative) cyclase (EC 1.14.13.81). Genes: Golob_022135 (A0A7J8LFN2)
  Mg-protoporphyrin IX 13-monomethyl ester + 3 NADPH + 3 O2 + 2 H(+) = 3,8-divinyl protochlorophyllide a + 3 NADP(+) + 5 H2O [RHEA:33235]
Member: 3,8-divinyl protochlorophyllide a 8-vinyl-reductase (NADPH) (EC 1.3.1.75). Genes: Golob_004476 (A0A7J8N209)
  protochlorophyllide a + NADP(+) = 3,8-divinyl protochlorophyllide a + NADPH + H(+) [RHEA:48884]

Pathway: chlorophyll biosynthesis (porphyrin-containing compound metabolism) in Gossypium lobatum.
